A KEGG organism pathway
Organism: Miniopterus natalensis (Natal long-fingered bat) (Eukaryotes > Animals > Mammals > Chiroptera)
Derived from the reference map by orthology, which does not show that the pathway is active here.

Reactions:
Sulfate <=> Adenylyl sulfate. ATP + Sulfate <=> Diphosphate + Adenylyl sulfate (R00529, EC 2.7.7.4). Catalysed by 3'-phosphoadenosine 5'-phosphosulfate synthase: PAPSS1 (107538293), PAPSS2 (107543353).
Adenylyl sulfate => 3'-Phosphoadenylyl sulfate. ATP + Adenylyl sulfate <=> ADP + 3'-Phosphoadenylyl sulfate (R00509, EC 2.7.1.25). Catalysed by 3'-phosphoadenosine 5'-phosphosulfate synthase: PAPSS1, PAPSS2.
3'-Phosphoadenylyl sulfate => Adenylyl sulfate. 3'-Phosphoadenylyl sulfate + H2O <=> Adenylyl sulfate + Orthophosphate (R00508, EC 3.1.3.7). Catalysed by 3'(2'), 5'-bisphosphate nucleotidase: BPNT1 (107543636); Golgi-resident PAP phosphatase: BPNT2 (107533117).
Sulfite => Sulfate. Sulfite + Oxygen + H2O <=> Sulfate + Hydrogen peroxide (R00533, EC 1.8.3.1). Catalysed by sulfite oxidase: SUOX (107538214).
Hydrogen sulfide => S-Sulfanylglutathione. Hydrogen sulfide + Glutathione + Quinone <=> S-Sulfanylglutathione + Hydroquinone (R11929, EC 1.8.5.8). Catalysed by eukaryotic sulfide quinone oxidoreductase: SQOR (107536227).
S-Sulfanylglutathione => Sulfite. S-Sulfanylglutathione + Oxygen + H2O <=> Glutathione + Sulfite (R08678, EC 1.13.11.18). Catalysed by sulfur dioxygenase: ETHE1 (107542254).
Methanethiol => Hydrogen sulfide. Methanethiol + Oxygen + H2O <=> Hydrogen sulfide + Formaldehyde + Hydrogen peroxide (R01851, EC 1.8.3.4). Catalysed by methanethiol oxidase: SELENBP1 (107540785).
Thiosulfate => Sulfite. Thiosulfate + Cyanide ion <=> Sulfite + Thiocyanate (R01931, EC 2.8.1.1). Catalysed by thiosulfate/3-mercaptopyruvate sulfurtransferase: MPST (107545108), TST (107545311).

The pathway described above: Sulfur metabolism - Miniopterus natalensis (Natal long-fingered bat)
KEGG pathway mna00920
Class: Metabolism > Energy metabolism
